One subsystem of EMBL GEMs Desulfococcus multivorans DSM 2059, a genome-scale metabolic model of Desulfococcus multivorans DSM 2059: 9 reactions and 10 genes.
The model file names no subsystems; reactions are grouped by the subsystem or pathway that their identifiers have in BiGG, VMH, KEGG or MetaCyc, so a group may be only a fragment of its pathway.

reaction | equation | compartment | EC | gene rule | PMID
Acyl Carrier Protein Synthase | CoA + H2O => 2 H+ + Pantetheine 4'-phosphate + Adenosine 3',5'-bisphosphate | cytosol | 3.6.1.- | WP_020875581.1 | -
Futalosine synthase | Chorismate + H+ + IMP + Phosphoenolpyruvate => CO2 + 2 Phosphate + Pyruvate + Futalosine | cytosol | - | WP_020877764.1 | -
Futalosine hydrolase | H2O + Futalosine => Hypoxanthine + De-hypoxanthine futalosine | cytosol | 3.2.2.26 | WP_078081178.1 | -
Dehypoxanthinylfutalosine cyclase | 2 S-Adenosyl-L-methionine + 2 Flavodoxin reduced + De-hypoxanthine futalosine => 2 5'-Deoxyadenosine + 2 Flavodoxin semi oxidized + 2 L-Methionine + Cyclic de-hypoxanthine futalosine | cytosol | - | WP_020877761.1 or WP_020877762.1 | -
1,4-dihydroxy-6-naphthoate synthase | Cyclic de-hypoxanthine futalosine => 1,4-Dihydroxy-2-naphthoate + D-Glyceraldehyde | cytosol | - | WP_020878178.1 | -
5,10-methylenetetrahydrofolate reductase (FADH2) | FADH2 + H+ + 5,10-Methylenetetrahydrofolate => 5-Methyltetrahydrofolate + FAD | cytosol | 1.7.99.5 | WP_020877019.1 | -
Phosphopantothenate-cysteine ligase | D-4'-Phosphopantothenate + CTP + L-Cysteine => N-((R)-4-Phosphopantothenoyl)-L-cysteine + CDP + H+ + Phosphate | cytosol | 6.3.2.5 | WP_020875136.1 | -
Oxygen Independent coproporphyrinogen-III oxidase | 2 S-Adenosyl-L-methionine + Coproporphyrinogen III + 2 NADPH + 2 Ferredoxin (oxidized form 4:2) => 2 CO2 + 2 5'-Deoxyadenosine + 2 H+ + 2 L-Methionine + 2 NADP+ + Protoporphyrinogen IX + 2 Ferredoxin (reduced form 4:2) | cytosol | - | WP_020877298.1 | -
2C-methyl-D-erythritol 2,4 cyclodiphosphate dehydratase | 2-C-methyl-D-erythritol 2,4-cyclodiphosphate + H+ + Ferredoxin (reduced form 4:2) => 1-hydroxy-2-methyl-2-(E)-butenyl 4-diphosphate + H2O + Ferredoxin (oxidized form 4:2) | cytosol | - | WP_020875981.1 | -

Subsystem: Vitamins and Cofactor Biosynthesis